Organism: Flammeovirga agarivorans. Proteins placed by automatic annotation (unreviewed entries).

Sub-pathway: D-glyceraldehyde 3-phosphate and acetaldehyde from 2-deoxy-alpha-D-ribose 1-phosphate
Step 2 of 2: deoxyribose-phosphate aldolase (EC 4.1.2.4). Genes: deoC (HGP29_15060, A0A7X8XWS0)
  2-deoxy-D-ribose 5-phosphate = D-glyceraldehyde 3-phosphate + acetaldehyde [RHEA:12821]

Pathway: 2-deoxy-D-ribose 1-phosphate degradation (carbohydrate degradation) in Flammeovirga agarivorans.
